MapMan bin: Protein translocation > endoplasmic reticulum > co-translational insertion system > Sec61 subcomplex > subunit gamma
Species: Solanum tuberosum
Database: MapMan bin assignment (PLAZA 5.0)
Identifier: 23.3.1.3.3
Parent bin: Protein translocation > endoplasmic reticulum > co-translational insertion system > Sec61 subcomplex

Genes assigned to this bin (2):
- LOC102596779 (protein transport protein Sec61 subunit gamma-1)
- LOC102603715 (protein transport protein Sec61 subunit gamma-1-like)
